Metabolic network rhea_BACAN of Bacillus anthracis: one group of reactions.

- diaminopimelate epimerase: meso-2,6-diaminopimelate <=> (2S,6S)-2,6-diaminopimelate [generic compartment 1]. Genes: BAS4806

Group: Isomerases: racemases and epimerases (EC 5.1)
